Organism: Paraphotobacterium marinum. Proteins placed by automatic annotation (unreviewed entries).

Sub-pathway: ADP-L-glycero-beta-D-manno-heptose from D-glycero-beta-D-manno-heptose 7-phosphate
Step 1 of 4: D-glycero-beta-D-manno-heptose-7-phosphate kinase (EC 2.7.1.167); D-glycero-beta-D-manno-heptose 1-phosphate adenylyltransferase (EC 2.7.7.70). Genes: hldE (CF386_04420, A0A220VDS2)
  D-glycero-beta-D-manno-heptose 7-phosphate + ATP = D-glycero-beta-D-manno-heptose 1,7-bisphosphate + ADP + H(+) [RHEA:27473]
  D-glycero-beta-D-manno-heptose 1-phosphate + ATP + H(+) = ADP-D-glycero-beta-D-manno-heptose + diphosphate [RHEA:27465]

Pathway: ADP-L-glycero-beta-D-manno-heptose biosynthesis (nucleotide-sugar biosynthesis) in Paraphotobacterium marinum.
